DTDP-L-rhamnose biosynthesis in Hymenobacter jejuensis

Class: Carbohydrate biosynthesis. Proteins placed by automatic annotation (unreviewed entries).

Member: dTDP-4-dehydrorhamnose 3,5-epimerase (EC 5.1.3.13). Genes: rfbC (FHG12_01720, A0A5B7ZUM4), rfbC (FHG12_10720, A0A5B8A328)
  dTDP-4-dehydro-6-deoxy-alpha-D-glucose = dTDP-4-dehydro-beta-L-rhamnose [RHEA:16969]
Member: dTDP-4-dehydrorhamnose reductase (EC 1.1.1.133). Genes: rfbD (FHG12_04765, A0A5B7ZWW1), FHG12_12480 (A0A5B8A185)
  dTDP-beta-L-rhamnose + NADP(+) = dTDP-4-dehydro-beta-L-rhamnose + NADPH + H(+) [RHEA:21796]
